1,4-dihydroxy-2-naphthoate biosynthesis in Moorena producens 3L

Class: Quinol/quinone metabolism. Proteins placed by automatic annotation (unreviewed entries).

Sub-pathway: 1,4-dihydroxy-2-naphthoate from chorismate
Step 2 of 7: 2-succinyl-5-enolpyruvyl-6-hydroxy-3-cyclohexene-1-carboxylic-acid synthase (EC 2.2.1.9). Genes: menD (LYNGBM3L_13280, F4XL62)
  isochorismate + 2-oxoglutarate + H(+) = 5-enolpyruvoyl-6-hydroxy-2-succinyl-cyclohex-3-ene-1-carboxylate + CO2 [RHEA:25593]
Step 3 of 7: 2-succinyl-6-hydroxy-2,4-cyclohexadiene-1-carboxylate synthase (EC 4.2.99.20). Genes: menH (LYNGBM3L_40540, F4XVI1)
  5-enolpyruvoyl-6-hydroxy-2-succinyl-cyclohex-3-ene-1-carboxylate = (1R,6R)-6-hydroxy-2-succinyl-cyclohexa-2,4-diene-1-carboxylate + pyruvate [RHEA:25597]
Step 4 of 7: o-succinylbenzoate synthase (EC 4.2.1.113). Genes: menC (LYNGBM3L_40980, F4XVI8)
  (1R,6R)-6-hydroxy-2-succinyl-cyclohexa-2,4-diene-1-carboxylate = 2-succinylbenzoate + H2O [RHEA:10196]
Step 6 of 7: 1,4-dihydroxy-2-naphthoyl-CoA synthase (EC 4.1.3.36). Genes: menB (LYNGBM3L_60640, F4Y0C3)
  2-succinylbenzoyl-CoA + H(+) = 1,4-dihydroxy-2-naphthoyl-CoA + H2O [RHEA:26562]
Step 7 of 7: 1,4-dihydroxy-2-naphthoyl-CoA hydrolase (EC 3.1.2.28). Genes: LYNGBM3L_40450 (F4XVK0)
  1,4-dihydroxy-2-naphthoyl-CoA + H2O = 1,4-dihydroxy-2-naphthoate + CoA + H(+) [RHEA:26309]
